Organism: Arachis ipaensis

Inferred computationally, by protein orthology, from the curated rice pathway; names of forms and residue numbers follow that pathway's proteins.

Steps, following the curated links (steps without a link are placed after those that make their inputs):

Reaction 1: Glycine hydroxymethyltransferase II
5,10-methylene-THF + Gly + H2O => L-Ser + THF
Takes place in: cytosol
Where:
  5,10-methylene-THF = (6R)-5,10-methylenetetrahydrofolic acid
  Gly = glycine zwitterion
  L-Ser = L-serine zwitterion
  THF = (6S)-5,6,7,8-tetrahydrofolate(2-)
Follows, from another pathway: dihydrofolate reductase

Reaction 2: Formate--tetrahydrofolate ligase
THF + ATP + HCOOH => ADP + Pi + 10-formyl-THF
Takes place in: cytosol
Catalyst: Araip.Z52VV, formate-tetrahydrofolate ligase activity (EC 6.3.4.3)
Where:
  HCOOH = formate
  10-formyl-THF = 10-formyltetrahydrofolate(2-)
Follows, from another pathway: Glycine hydroxymethyltransferase
Followed by: step 3

Reaction 3: an N10-formyl-tetrahydrofolate+L-glutamate+ATP->an N10-formyl-tetrahydrofolate+ADP+phosphate
an N10-formyl-tetrahydrofolate + L-Glu + ATP => an N10-formyl-tetrahydrofolate + ADP + Pi
Takes place in: cytosol
Catalyst: tetrahydrofolate synthase, tetrahydrofolylpolyglutamate synthase activity (EC 6.3.2.17)
Where:
  L-Glu = L-glutamate(1-)
  tetrahydrofolate synthase = any of Homologues of folylpolyglutamate synthetase (LOC_OS10G35940.1), Araip.L03GB
  Homologues of folylpolyglutamate synthetase (LOC_OS10G35940.1) = any of Araip.15P00, Araip.Y68AR

Reaction 4: folylpolyglutamate synthetase
ATP + a tetrahydrofolate polyglutamate + L-Glu => ADP + Pi + a tetrahydrofolate polyglutamate
Takes place in: cytosol
Catalyst: tetrahydrofolate synthase, tetrahydrofolylpolyglutamate synthase activity (EC 6.3.2.17)
Follows, from another pathway: Glycine hydroxymethyltransferase; dihydrofolate reductase

Reaction 5: a 5,10-methylene-tetrahydrofolate+L-glutamate+ATP->a 5,10-methylene-tetrahydrofolate+phosphate+ADP
5,10-methylenetetrahydrofolate(2-) + L-Glu + ATP => 5,10-methylenetetrahydrofolate(2-) + Pi + ADP
Takes place in: cytosol
Catalyst: tetrahydrofolate synthase, tetrahydrofolylpolyglutamate synthase activity (EC 6.3.2.17)
Where:
  5,10-methylenetetrahydrofolate(2-) = (6R)-5,10-methylenetetrahydrofolate(2-)
Follows, from another pathway: Glycine hydroxymethyltransferase

Participating genes (4): Araip.15P00, Araip.L03GB, Araip.Y68AR, Araip.Z52VV

Pathway: Folate polyglutamylation I
Plant Reactome R-AIP-1119617; GO: tetrahydrofolylpolyglutamate biosynthetic process (GO:0046901)

Part of: Cofactor biosyntheses